# Phytohormone action > auxin > conjugation and degradation > indole-3-acetic acid-amido synthetase

Organism: Panicum hallii
Source: MapMan bin assignment (PLAZA 5.0)

Genes assigned to this bin (6):
Pahal.9G421100 Pahal.8G190700 Pahal.3G224900 Pahal.5G147500 Pahal.2G434200 Pahal.5G131200

Identifier: 11.2.3.1
Parent bin: Phytohormone action > auxin > conjugation and degradation
